Quorum sensing - Oceanotoga sp. DSM 15011
KEGG pathway ocs02024
Organism: Oceanotoga sp. DSM 15011 (Prokaryotes > Bacteria > Thermotogota > Oceanotoga)
Derived from the reference map by orthology, which does not show that the pathway is active here.
Only part of this genome's gene assignments is listed here.
Class: Cellular Processes > Cellular community - prokaryotes

[Genes]
  OF820_07555: ABC transporter ATP-binding protein [K02031]
  OF820_07960: ABC transporter ATP-binding protein [K02031]
  secA (OF820_04260): preprotein translocase subunit SecA [K03070; EC 7.4.2.8]
  secE (OF820_12250): preprotein translocase subunit SecE [K03073]
  secG (OF820_03650): preprotein translocase subunit SecG [K03075]
  secY (OF820_12545): preprotein translocase subunit SecY [K03076]
  ffh (OF820_04940): signal recognition particle protein [K03106; EC 3.6.5.4]
  ftsY (OF820_13050): fused signal recognition particle receptor [K03110]
  hfq (OF820_01775): host factor-I protein [K03666]
  ribD (OF820_01515): bifunctional diaminohydroxyphosphoribosylaminopyrimidine deaminase/5-amino-6-(5-phosphoribosylamino)uracil reductase RibD [K11752; EC 3.5.4.26, 1.1.1.193]
